Malonyl-CoA biosynthesis in Inhella inkyongensis

Class: Lipid metabolism. Proteins placed by automatic annotation (unreviewed entries).

Sub-pathway: malonyl-CoA from acetyl-CoA
Step 1 of 1: biotin carboxylase (EC 6.3.4.14). Genes: HNQ51_000779 (A0A840S337)
  N(6)-biotinyl-L-lysyl-[protein] + hydrogencarbonate + ATP = N(6)-carboxybiotinyl-L-lysyl-[protein] + ADP + phosphate + H(+) [RHEA:13501]
Step 1 of 1: acetyl-CoA carboxytransferase (EC 2.1.3.15). Genes: accA (HNQ51_001179, A0A840S4B1), accD (HNQ51_002874, A0A840S587)
  N(6)-carboxybiotinyl-L-lysyl-[protein] + acetyl-CoA = N(6)-biotinyl-L-lysyl-[protein] + malonyl-CoA [RHEA:54728]

Not placed at a step:
Member: propionyl-CoA carboxylase (EC 6.4.1.3). Genes: HNQ51_002889 (A0A840SB29)
  propanoyl-CoA + hydrogencarbonate + ATP = (S)-methylmalonyl-CoA + ADP + phosphate + H(+) [RHEA:23720]
